DNA replication in Thermocrinis albus DSM 14484

Class: Genetic information processing. Proteins placed by automatic annotation (unreviewed entries).

Member: ribonucleoside-diphosphate reductase (EC 1.17.4.1). Genes: Thal_0688 (D3SQ84), Thal_0689 (D3SQ85)
  a 2'-deoxyribonucleoside 5'-diphosphate + [thioredoxin]-disulfide + H2O = a ribonucleoside 5'-diphosphate + [thioredoxin]-dithiol [RHEA:23252]
